A KEGG organism pathway
Organism: Penicillium rubens (Eukaryotes > Fungi > Ascomycetes > Eurotiomycetes)
Derived from the reference map by orthology, which does not show that the pathway is active here.

## Interactions and regulation (reference wiring, genes placed by orthology)
* The complex of N7525_007161 [DYNC1H]/N7525_007001 [DYNC1I]/N7525_004745 [DYNC1LI] + N7525_007196 [RAB7A] binds the complex of N7525_002437 [TUBA]/N7525_004211 [TUBA] + N7525_002679 [TUBB].
* N7525_002437 [TUBA]/N7525_004211 [TUBA] binds N7525_002679 [TUBB].

## Genes
* N7525_000349: V-type H+-transporting ATPase 16kDa proteolipid subunit [K02155]
* N7525_000409: uncharacterized protein [K00921; EC 2.7.1.150]
* N7525_000787: uncharacterized protein [K10089]
* N7525_001492: hepatocyte growth factor-regulated tyrosine kinase substrate [K12182]
* N7525_002437: uncharacterized protein [K07374]
* N7525_002567: V-type H+-transporting ATPase subunit d [K02146]
* N7525_002679: beta-tubulin [K07375]
* N7525_003341: V-type H+-transporting ATPase subunit C [K02148]
* N7525_003963: V-type H+-transporting ATPase subunit E [K02150]
* N7525_004211: uncharacterized protein [K07374]
* N7525_004740: V-type H+-transporting ATPase 16kDa proteolipid subunit [K02155]
* N7525_004745: uncharacterized protein [K10416]
* N7525_004790: protein transport protein SEC61 subunit alpha [K10956]
* N7525_005022: uncharacterized protein [K02147]
* N7525_005650: uncharacterized protein [K02154]
* N7525_005923: calnexin [K08054]
* N7525_006804: V-type H+-transporting ATPase 21kDa proteolipid subunit [K03661]
* N7525_007001: uncharacterized protein [K10415]
* N7525_007161: uncharacterized protein [K10413]
* N7525_007174: V-type H+-transporting ATPase subunit D [K02149]
* N7525_007196: uncharacterized protein [K07897; EC 3.6.5.2]
* N7525_007785: V-type H+-transporting ATPase subunit G [K02152]
* N7525_008051: uncharacterized protein [K02145; EC 7.1.2.2]
* N7525_008464: uncharacterized protein [K00914; EC 2.7.1.137]
* N7525_008726: protein transport protein SEC61 subunit gamma and related proteins [K07342]
* N7525_009183: Small GTPase superfamily Rab type [K04392]
* N7525_009985: V-type H+-transporting ATPase subunit F [K02151]
* N7525_010783: protein transport protein SEC61 subunit beta [K09481]
* N7525_011016: V-type H+-transporting ATPase subunit H [K02144]

## Compounds on the reference map, across all species
1-Phosphatidyl-1D-myo-inositol 3-phosphate

Name of this pathway: Phagosome - Penicillium rubens
KEGG pathway pcs04145
Class: Cellular Processes > Transport and catabolism

Phagocytosis is the process of taking in relatively large particles by a cell, and is a central mechanism in the tissue remodeling, inflammation, and defense against infectious agents. A phagosome is formed when the specific receptors on the phagocyte surface recognize ligands on the particle surface. After formation, nascent phagosomes progressively acquire digestive characteristics. This maturation of phagosomes involves regulated interaction with the other membrane organelles, including recycling endosomes, late endosomes and lysosomes. The fusion of phagosomes and lysosomes releases toxic products that kill most bacteria and degrade them into fragments. However, some bacteria have strategies to escape the bactericidal mechanisms associated with phagocytosis and survive within host phagocytes.

## Related pathways
* Lysosome; Endocytosis; Toll-like receptor signaling pathway
